Carnitine biosynthesis in Peucedramus taeniatus

Class: Amine and polyamine biosynthesis. Proteins placed by automatic annotation (unreviewed entries).

Member: trimethyllysine dioxygenase (EC 1.14.11.8). Genes: Tmlhe (PEUTAE_R08303, A0A852FHA3)
  N(6),N(6),N(6)-trimethyl-L-lysine + 2-oxoglutarate + O2 = (3S)-3-hydroxy-N(6),N(6),N(6)-trimethyl-L-lysine + succinate + CO2 [RHEA:14181]
Member: gamma-butyrobetaine dioxygenase (EC 1.14.11.1). Genes: Bbox1 (PEUTAE_R12623, A0A852G841)
  4-(trimethylamino)butanoate + 2-oxoglutarate + O2 = carnitine + succinate + CO2 [RHEA:24028]
